A KEGG organism pathway
Organism: Streptococcus chenjunshii (Prokaryotes > Bacteria > Bacilli > Streptococcus)
Projected from a reference pathway through KEGG orthologs, so not all of it need apply to this organism.
Only part of this genome's gene assignments is listed here.

## Reaction sequence 1 (genes listed for only part of it)
Step 1: L-Glutamate => N-Acetyl-L-glutamate. Acetyl-CoA + L-Glutamate <=> CoA + N-Acetyl-L-glutamate (R00259, EC 2.3.1.1). Catalysed by glutamate N-acetyltransferase / amino-acid N-acetyltransferase: argJ (DDV21_003990).
Step 2: N-Acetyl-L-glutamate => N-Acetyl-L-glutamate 5-phosphate. ATP + N-Acetyl-L-glutamate <=> ADP + N-Acetyl-L-glutamate 5-phosphate (R02649, EC 2.7.2.8). Catalysed by acetylglutamate kinase: argB (DDV21_003995).
Step 3: N-Acetyl-L-glutamate 5-phosphate => N-Acetyl-L-glutamate 5-semialdehyde. Reaction R03443.
Step 4: N-Acetyl-L-glutamate 5-semialdehyde => N-Acetylornithine. N-Acetylornithine + 2-Oxoglutarate <=> N-Acetyl-L-glutamate 5-semialdehyde + L-Glutamate (R02283, EC 2.6.1.11). Catalysed by acetylornithine/N-succinyldiaminopimelate aminotransferase: DDV21_004000.
Step 5: N-Acetylornithine <=> L-Ornithine. N-Acetylornithine + L-Glutamate <=> L-Ornithine + N-Acetyl-L-glutamate (R02282, EC 2.3.1.35). Catalysed by glutamate N-acetyltransferase / amino-acid N-acetyltransferase: argJ.

## Reaction sequence 2 (genes listed for only part of it)
Step 1: Ammonia => L-Glutamine. ATP + L-Glutamate + Ammonia <=> ADP + Orthophosphate + L-Glutamine (R00253, EC 6.3.1.2). Catalysed by glutamine synthetase: glnA (DDV21_001920).
Step 2: L-Glutamine => Carbamoyl phosphate. Reaction R00575.
Step 3: Carbamoyl phosphate => L-Citrulline. Carbamoyl phosphate + L-Ornithine <=> Orthophosphate + L-Citrulline (R01398, EC 2.1.3.3). Catalysed by ornithine carbamoyltransferase: argF (DDV21_003575).
Step 4: L-Citrulline => N-(L-Arginino)succinate. Reaction R01954.
Step 5: N-(L-Arginino)succinate => L-Arginine. N-(L-Arginino)succinate <=> Fumarate + L-Arginine (R01086, EC 4.3.2.1). Catalysed by argininosuccinate lyase: argH (DDV21_001660).
Step 6: L-Arginine => CO2 + Ammonia. Reaction R13308.

## Further reactions
* Ammonia <=> Carbamoyl phosphate. ATP + Ammonia + HCO3- <=> ADP + Carbamoyl phosphate + H2O (R00150, EC 2.7.2.2). Catalysed by carbamate kinase: arcC (DDV21_011215).
* L-Glutamate <=> Ammonia. L-Glutamate + NADP+ + H2O <=> 2-Oxoglutarate + Ammonia + NADPH + H+ (R00248, EC 1.4.1.4). Catalysed by glutamate dehydrogenase (NADP+): DDV21_006915.
* 2-Oxoglutarate => L-Glutamate. L-Alanine + 2-Oxoglutarate <=> Pyruvate + L-Glutamate (R00258, EC 2.6.1.2). Catalysed by alanine-synthesizing transaminase: DDV21_002715.

This pathway is Arginine biosynthesis - Streptococcus chenjunshii.
KEGG pathway schj00220
Class: Metabolism > Amino acid metabolism

## Modules complete in this genome
* Ornithine biosynthesis, glutamate => ornithine (M00028)
